A KEGG organism pathway
Organism: Paraburkholderia atlantica CCGE1002 (Prokaryotes > Bacteria > Betaproteobacteria > Paraburkholderia)
The steps and any description are KEGG's general ones. This genome's genes are matched to them by orthology.

## Reactions
  Phthalate => cis-4,5-Dihydroxycyclohexa-1(6),2-diene-1,2-dicarboxylate. Phthalate + Oxygen + NADH + H+ <=> cis-4,5-Dihydroxycyclohexa-1(6),2-diene-1,2-dicarboxylate + NAD+ (R03630, EC 1.14.12.7). Catalysed by phthalate 4,5-dioxygenase: BC1002_4693, BC1002_3595.
  3,4-Dihydroxybenzoate => 3-Carboxy-cis,cis-muconate. 3,4-Dihydroxybenzoate + Oxygen <=> 3-Carboxy-cis,cis-muconate (R01631, EC 1.13.11.3). Catalysed by protocatechuate 3,4-dioxygenase, alpha subunit: BC1002_5288; protocatechuate 3,4-dioxygenase, beta subunit: BC1002_5289.

This pathway is Polycyclic aromatic hydrocarbon degradation - Paraburkholderia atlantica CCGE1002.
KEGG pathway bge00624
Class: Metabolism > Xenobiotics biodegradation and metabolism
